Organism: Kluyvera intermedia NCTC12125, genome GCF_900635475.1 (Gammaproteobacteria); 6 of 6 orthologous groups of one pathway present.

- GdhA, Glutamate dehydrogenase (COG0334; EC 1.4.1.2;EC 1.4.1.4): EL028_RS07500 (WP_062774719.1, 447 aa)
- GlnA, Glutamine synthetase (COG0174; EC 6.3.1.2): EL028_RS16780 (WP_062776483.1, 469 aa)
- GltB1, Glutamate synthase domain 1 (COG0067; EC 1.4.1.13): EL028_RS19885 (WP_073971103.1, 1486 aa)
- GltB2, Glutamate synthase domain 2 (COG0069; EC 1.4.1.13): EL028_RS19885 (WP_073971103.1, 1486 aa)
- GltB3, Glutamate synthase domain 3 (COG0070; EC 1.4.1.13): EL028_RS19885 (WP_073971103.1, 1486 aa)
- GltD, NADPH-dependent glutamate synthase small chain (COG0493; EC 1.4.1.13): EL028_RS01150 (WP_062774421.1, 660 aa), EL028_RS20480 (WP_062774339.1, 672 aa)

Pathway or system: Glutamine biosynthesis.
